Heme O biosynthesis in Nocardioides euryhalodurans

Class: Porphyrin-containing compound metabolism. Proteins placed by automatic annotation (unreviewed entries).

Sub-pathway: heme O from protoheme
Step 1 of 1: heme o synthase (EC 2.5.1.141). Genes: ctaB (EXE57_01285, A0A4P7GH47)
  heme b + (2E,6E)-farnesyl diphosphate + H2O = Fe(II)-heme o + diphosphate [RHEA:28070]
